Organism: Monilinia fructicola. Proteins placed by automatic annotation (unreviewed entries).

Sub-pathway: (R)-pantoate from 3-methyl-2-oxobutanoate
Step 1 of 2: 3-methyl-2-oxobutanoate hydroxymethyltransferase (EC 2.1.2.11). Genes: EYC84_009435 (A0A5M9JB53)
  (6R)-5,10-methylene-5,6,7,8-tetrahydrofolate + 3-methyl-2-oxobutanoate + H2O = 2-dehydropantoate + (6S)-5,6,7,8-tetrahydrofolate [RHEA:11824]

Sub-pathway: (R)-pantothenate from (R)-pantoate and beta-alanine
Step 1 of 1: pantoate--beta-alanine ligase (AMP-forming) (EC 6.3.2.1). Genes: EYC84_000569 (A0A5M9JTQ1)
  (R)-pantoate + beta-alanine + ATP = (R)-pantothenate + AMP + diphosphate + H(+) [RHEA:10912]

Pathway: (R)-pantothenate biosynthesis (cofactor biosynthesis) in Monilinia fructicola.
